# Cell cycle organisation > mitosis and meiosis > sister chromatid separation > cohesin loading

Organism: Secale cereale
Source: MapMan bin assignment (PLAZA 5.0)

Cell cycle organisation > mitosis and meiosis > sister chromatid separation > cohesin loading > SCC2-SCC4 adherin complex (2):
GWHGASIY008417 GWHGASIY008492

Cell cycle organisation > mitosis and meiosis > sister chromatid separation > cohesin loading > adherin-recruiting kinase (CDC7) (2):
- GWHGASIY002855
- GWHGASIY015356

Identifier: 13.3.4.2
Parent bin: Cell cycle organisation > mitosis and meiosis > sister chromatid separation
Child terms with annotated genes: Cell cycle organisation > mitosis and meiosis > sister chromatid separation > cohesin loading > SCC2-SCC4 adherin complex (2); Cell cycle organisation > mitosis and meiosis > sister chromatid separation > cohesin loading > adherin-recruiting kinase (CDC7) (2)
